One subsystem of ecHumanGEM (ecModels, model), a genome-scale metabolic model of Homo sapiens: 438 reactions and 63 genes (part 1 of 2).

1. HMR_2437
   linoleate + O2 → 9(S)-HPODE  (cytosol)

2. (arm)
   9(S)-HPODE + H+ + NADPH → pmet_HMR_2438  (cytosol)
   Genes: PTGS2 or PTGS1

3. (No1)
   pmet_HMR_2438 + 0.041646 prot_P35354 → 9-hydroxyoctadecadienoate + H2O + NADP+  (cytosol)
   Genes: PTGS2

4. (reversible) (arm)
   9-hydroxyoctadecadienoate + H2O + NADP+ → pmet_HMR_2438_REV  (cytosol)
   Genes: PTGS2 or PTGS1

5. (reversible) (No1)
   0.041646 prot_P35354 + pmet_HMR_2438_REV → 9(S)-HPODE + H+ + NADPH  (cytosol)
   Genes: PTGS2

6. (reversible) (No2)
   0.041646 prot_P23219 + pmet_HMR_2438_REV → 9(S)-HPODE + H+ + NADPH  (cytosol)
   Genes: PTGS1

7. (No2)
   pmet_HMR_2438 + 0.041646 prot_P23219 → 9-hydroxyoctadecadienoate + H2O + NADP+  (cytosol)
   Genes: PTGS1

8. HMR_2439, EC 1.13.11.45
   linoleate + O2 → 11-HpODE  (cytosol)

9. (arm)
   linoleate + O2 → pmet_HMR_2440  (cytosol)
   Genes: ALOX15 or ALOX15B

10. (No1)
   pmet_HMR_2440 + 2.1204e-05 prot_P16050 → 13(S)-HPODE  (cytosol)
   Genes: ALOX15

11. HMR_2442
   13(S)-HPODE + H2O → 4-hydroperoxy-2-nonenal + nonanoic acid  (cytosol)

12. HMR_2453
   4-hydroperoxy-2-nonenal → 4-oxo-2-nonenal + H2O  (cytosol)

13. (reversible)
   4-oxo-2-nonenal + azelaic acid + 3 H+ → 1-hydroperoxy-8-carboxyoctyl-3,4-epoxynon-(2E)-enyl-ether  (cytosol)

14. HMR_2451
   1-hydroperoxy-8-carboxyoctyl-3,4-epoxynon-(2E)-enyl-ether → 4-oxo-2-nonenal + azelaic acid + 3 H+  (cytosol)

15. (reversible)
   4-oxo-2-nonenal + H2O → 4-hydroperoxy-2-nonenal  (cytosol)

16. (reversible)
   4-hydroperoxy-2-nonenal + nonanoic acid → 13(S)-HPODE + H2O  (cytosol)

17. HMR_2443
   13(S)-HPODE + ferricytochrome C + H+ → 13-oxy-radical-octadecadienoate + ferrocytochrome C + H2O  (cytosol)

18. (reversible)
   13-oxy-radical-octadecadienoate + ferrocytochrome C + H2O → 13(S)-HPODE + ferricytochrome C + H+  (cytosol)

19. (arm)
   13(S)-HPODE + H+ + NADPH → pmet_HMR_2441  (cytosol)
   Genes: GPX7 or PRDX6 or GPX8 or GPX4 or GPX2 or GPX6 or GPX3 or GPX5 or GPX1

20. (No1)
   4.1459e-07 prot_Q96SL4 + pmet_HMR_2441 → 13(S)-HODE + H2O + NADP+  (cytosol)
   Genes: GPX7

21. (No2)
   6.4152e-06 prot_P30041 + pmet_HMR_2441 → 13(S)-HODE + H2O + NADP+  (cytosol)
   Genes: PRDX6

22. (No3)
   4.1459e-07 prot_Q8TED1 + pmet_HMR_2441 → 13(S)-HODE + H2O + NADP+  (cytosol)
   Genes: GPX8

23. (No4)
   3.0525e-06 prot_P36969 + pmet_HMR_2441 → 13(S)-HODE + H2O + NADP+  (cytosol)
   Genes: GPX4

24. (No5)
   4.1459e-07 prot_P18283 + pmet_HMR_2441 → 13(S)-HODE + H2O + NADP+  (cytosol)
   Genes: GPX2

25. (No6)
   4.1459e-07 prot_P59796 + pmet_HMR_2441 → 13(S)-HODE + H2O + NADP+  (cytosol)
   Genes: GPX6

26. (No7)
   4.1459e-07 prot_P22352 + pmet_HMR_2441 → 13(S)-HODE + H2O + NADP+  (cytosol)
   Genes: GPX3

27. (No8)
   4.1459e-07 prot_O75715 + pmet_HMR_2441 → 13(S)-HODE + H2O + NADP+  (cytosol)
   Genes: GPX5

28. (No9)
   4.1459e-07 prot_P07203 + pmet_HMR_2441 → 13(S)-HODE + H2O + NADP+  (cytosol)
   Genes: GPX1

29. HMR_2447
   12,13-epoxy-9-alkoxy-(10E)-octadecenoate + ferricytochrome C + H2O → 12,13-epoxy-9-hydroperoxy-(10E)-octadecenoate + ferrocytochrome C + H+  (cytosol)

30. HMR_2446
   12,13-epoxy-9-hydroperoxy-(10E)-octadecenoate + monodehydroascorbate → 12,13-epoxylinoleic acid-radical + ascorbate + O2  (cytosol)

31. HMR_2445
   12,13-epoxylinoleic acid-radical → 13-oxy-radical-octadecadienoate  (cytosol)

32. (reversible)
   13-oxy-radical-octadecadienoate → 13-oxo-(9Z,11E)-tridecadienoate + pentyl radical  (cytosol)

33. HMR_2444
   13-oxo-(9Z,11E)-tridecadienoate + pentyl radical → 13-oxy-radical-octadecadienoate  (cytosol)

34. (reversible)
   13-oxy-radical-octadecadienoate → 12,13-epoxylinoleic acid-radical  (cytosol)

35. (reversible)
   12,13-epoxylinoleic acid-radical + ascorbate + O2 → 12,13-epoxy-9-hydroperoxy-(10E)-octadecenoate + monodehydroascorbate  (cytosol)

36. (reversible)
   12,13-epoxy-9-hydroperoxy-(10E)-octadecenoate + ferrocytochrome C + H+ → 12,13-epoxy-9-alkoxy-(10E)-octadecenoate + ferricytochrome C + H2O  (cytosol)

37. HMR_2448
   12,13-epoxy-9-alkoxy-(10E)-octadecenoate + H+ → octanoate radical + trans-4,5-epoxy-(2E)-decenal  (cytosol)

38. (reversible)
   octanoate radical + trans-4,5-epoxy-(2E)-decenal → 12,13-epoxy-9-alkoxy-(10E)-octadecenoate + H+  (cytosol)

39. HMR_2449
   12,13-epoxy-9-alkoxy-(10E)-octadecenoate + H2O → 9,10-12,13-diepoxy-octadecanoate + hydroxide  (cytosol)

40. HMR_2450
   9,10-12,13-diepoxy-octadecanoate + O2 → 1-hydroperoxy-8-carboxyoctyl-3,4-epoxynon-(2E)-enyl-ether  (cytosol)

41. HMR_2452
   1-hydroperoxy-8-carboxyoctyl-3,4-epoxynon-(2E)-enyl-ether → 3,4-epoxynonanal + azelaic acid + H+  (cytosol)

42. HMR_2454
   3,4-epoxynonanal → 4-hydroxy-2-nonenal  (cytosol)

43. (reversible)
   4-hydroxy-2-nonenal → 3,4-epoxynonanal  (cytosol)

44. (reversible)
   3,4-epoxynonanal + azelaic acid + H+ → 1-hydroperoxy-8-carboxyoctyl-3,4-epoxynon-(2E)-enyl-ether  (cytosol)

45. RE3410C, EC 4.2.1.17
   9,10-12,13-diepoxy-octadecanoate → 12,13-epoxy-9-alkoxy-(10E)-octadecenoate + H+  (cytosol)

46. (No2)
   pmet_HMR_2440 + 2.1204e-05 prot_O15296 → 13(S)-HPODE  (cytosol)
   Genes: ALOX15B

47. (arm)
   H+ + linoleate + NADPH + O2 → pmet_HMR_2455  (cytosol)
   Genes: CYP3A43 or CYP2D6 or CYP3A5 or CYP2C18 or CYP2E1 or CYP2J2 or CYP19A1 or CYP1B1 or CYP2C9 or CYP2C8 or CYP1A1 or CYP1A2 or CYP4B1 or CYP2U1 or CYP3A4 or CYP3A7 or CYP2C19 or CYP2S1 or CYP4F11 or CYP4Z1 or CYP4F12 or CYP4X1 or CYP4F8 or CYP2B6 or CYP2F1 or CYP2A13 or CYP2A7 or CYP2A6

48. (No1)
   pmet_HMR_2455 + 0.00010808 prot_Q9HB55 → 9(10)-EpOME + H2O + NADP+  (cytosol)
   Genes: CYP3A43

49. (arm)
   9(10)-EpOME + H2O → pmet_HMR_2459  (cytosol)
   Genes: EPHX2 or EPHX1

50. (No1)
   pmet_HMR_2459 + 5.5556e-05 prot_P34913 → 9,10-hydroxyoctadec-12(Z)-enoate  (cytosol)
   Genes: EPHX2

51. (arm)
   9,10-hydroxyoctadec-12(Z)-enoate + UDP-glucuronate → pmet_HMR_2461  (cytosol)
   Genes: UGT2B10 or UGT2A3 or UGT2B28 or UGT3A1 or UGT2B4 or UGT1A6 or UGT3A2 or UGT2B7 or UGT2A1 or UGT2B15 or UGT2B17 or UGT2B11 or UGT1A5 or UGT1A9 or UGT1A1 or ENSG00000242366 or UGT1A10 or UGT1A3 or UGT1A7 or UGT1A4

52. (No1)
   5.0875e-08 prot_P36537 + pmet_HMR_2461 → 9-hydroxy-10-O-D-glucuronoside-(12Z)-octadecenoate + H+ + UDP  (cytosol)
   Genes: UGT2B10

53. (reversible) (arm)
   9-hydroxy-10-O-D-glucuronoside-(12Z)-octadecenoate + H+ + UDP → pmet_HMR_2461_REV  (cytosol)
   Genes: UGT2B10 or UGT2A3 or UGT2B28 or UGT3A1 or UGT2B4 or UGT1A6 or UGT3A2 or UGT2B7 or UGT2A1 or UGT2B15 or UGT2B17 or UGT2B11 or UGT1A5 or UGT1A9 or UGT1A1 or ENSG00000242366 or UGT1A10 or UGT1A3 or UGT1A7 or UGT1A4

54. (reversible) (No1)
   5.0875e-08 prot_P36537 + pmet_HMR_2461_REV → 9,10-hydroxyoctadec-12(Z)-enoate + UDP-glucuronate  (cytosol)
   Genes: UGT2B10

55. (reversible) (arm)
   9,10-hydroxyoctadec-12(Z)-enoate → pmet_HMR_2459_REV  (cytosol)
   Genes: EPHX2 or EPHX1

56. (reversible) (No1)
   5.5556e-05 prot_P34913 + pmet_HMR_2459_REV → 9(10)-EpOME + H2O  (cytosol)
   Genes: EPHX2

57. (reversible) (No2)
   5.2411e-06 prot_P07099 + pmet_HMR_2459_REV → 9(10)-EpOME + H2O  (cytosol)
   Genes: EPHX1

58. (reversible) (arm)
   9,10-hydroxyoctadec-12(Z)-enoate + UDP-glucuronate → pmet_HMR_2463_REV  (cytosol)
   Genes: UGT2B10 or UGT2A3 or UGT2B28 or UGT3A1 or UGT2B4 or UGT1A6 or UGT3A2 or UGT2B7 or UGT2A1 or UGT2B15 or UGT2B17 or UGT2B11 or UGT1A5 or UGT1A9 or UGT1A1 or ENSG00000242366 or UGT1A10 or UGT1A3 or UGT1A7 or UGT1A4

59. (reversible) (No1)
   5.0875e-08 prot_P36537 + pmet_HMR_2463_REV → 10-hydroxy-octadec-(12Z)-enoate-9-beta-D-glucuronide + H+ + UDP  (cytosol)
   Genes: UGT2B10

60. (arm)
   10-hydroxy-octadec-(12Z)-enoate-9-beta-D-glucuronide + H+ + UDP → pmet_HMR_2463  (cytosol)
   Genes: UGT2B10 or UGT2A3 or UGT2B28 or UGT3A1 or UGT2B4 or UGT1A6 or UGT3A2 or UGT2B7 or UGT2A1 or UGT2B15 or UGT2B17 or UGT2B11 or UGT1A5 or UGT1A9 or UGT1A1 or ENSG00000242366 or UGT1A10 or UGT1A3 or UGT1A7 or UGT1A4

61. (No1)
   5.0875e-08 prot_P36537 + pmet_HMR_2463 → 9,10-hydroxyoctadec-12(Z)-enoate + UDP-glucuronate  (cytosol)
   Genes: UGT2B10

62. (arm)
   12,13-hydroxyoctadec-9(z)-enoate + UDP-glucuronate → pmet_HMR_2467  (cytosol)
   Genes: UGT2B10 or UGT2A3 or UGT2B28 or UGT3A1 or UGT2B4 or UGT1A6 or UGT3A2 or UGT2B7 or UGT2A1 or UGT2B15 or UGT2B17 or UGT2B11 or UGT1A5 or UGT1A9 or UGT1A1 or ENSG00000242366 or UGT1A10 or UGT1A3 or UGT1A7 or UGT1A4

63. (No1)
   5.0875e-08 prot_P36537 + pmet_HMR_2467 → 12-hydroxy-13-O-D-glucuronoside-octadec-(9Z)-enoate + H+ + UDP  (cytosol)
   Genes: UGT2B10

64. (reversible) (arm)
   12-hydroxy-13-O-D-glucuronoside-octadec-(9Z)-enoate + H+ + UDP → pmet_HMR_2467_REV  (cytosol)
   Genes: UGT2B10 or UGT2A3 or UGT2B28 or UGT3A1 or UGT2B4 or UGT1A6 or UGT3A2 or UGT2B7 or UGT2A1 or UGT2B15 or UGT2B17 or UGT2B11 or UGT1A5 or UGT1A9 or UGT1A1 or ENSG00000242366 or UGT1A10 or UGT1A3 or UGT1A7 or UGT1A4

65. (reversible) (No1)
   5.0875e-08 prot_P36537 + pmet_HMR_2467_REV → 12,13-hydroxyoctadec-9(z)-enoate + UDP-glucuronate  (cytosol)
   Genes: UGT2B10

66. (arm)
   12,13-hydroxyoctadec-9(z)-enoate + UDP-glucuronate → pmet_HMR_2469  (cytosol)
   Genes: UGT2B10 or UGT2A3 or UGT2B28 or UGT3A1 or UGT2B4 or UGT1A6 or UGT3A2 or UGT2B7 or UGT2A1 or UGT2B15 or UGT2B17 or UGT2B11 or UGT1A5 or UGT1A9 or UGT1A1 or ENSG00000242366 or UGT1A10 or UGT1A3 or UGT1A7 or UGT1A4

67. (No1)
   5.0875e-08 prot_P36537 + pmet_HMR_2469 → 12-O-D-glucuronoside-13-hydroxyoctadec-(9Z)-enoate + H+ + UDP  (cytosol)
   Genes: UGT2B10

68. (reversible) (arm)
   12-O-D-glucuronoside-13-hydroxyoctadec-(9Z)-enoate + H+ + UDP → pmet_HMR_2469_REV  (cytosol)
   Genes: UGT2B10 or UGT2A3 or UGT2B28 or UGT3A1 or UGT2B4 or UGT1A6 or UGT3A2 or UGT2B7 or UGT2A1 or UGT2B15 or UGT2B17 or UGT2B11 or UGT1A5 or UGT1A9 or UGT1A1 or ENSG00000242366 or UGT1A10 or UGT1A3 or UGT1A7 or UGT1A4

69. (reversible) (No1)
   5.0875e-08 prot_P36537 + pmet_HMR_2469_REV → 12,13-hydroxyoctadec-9(z)-enoate + UDP-glucuronate  (cytosol)
   Genes: UGT2B10

70. (reversible) (arm)
   12,13-hydroxyoctadec-9(z)-enoate → pmet_HMR_2465_REV  (cytosol)
   Genes: EPHX2 or EPHX1

71. (reversible) (No1)
   5.5556e-05 prot_P34913 + pmet_HMR_2465_REV → 12(13)-EpOME + H2O  (cytosol)
   Genes: EPHX2

72. (arm)
   12(13)-EpOME + H2O → pmet_HMR_2465  (cytosol)
   Genes: EPHX2 or EPHX1

73. (No1)
   5.5556e-05 prot_P34913 + pmet_HMR_2465 → 12,13-hydroxyoctadec-9(z)-enoate  (cytosol)
   Genes: EPHX2

74. (No2)
   5.2411e-06 prot_P07099 + pmet_HMR_2465 → 12,13-hydroxyoctadec-9(z)-enoate  (cytosol)
   Genes: EPHX1

75. (reversible) (No2)
   5.2411e-06 prot_P07099 + pmet_HMR_2465_REV → 12(13)-EpOME + H2O  (cytosol)
   Genes: EPHX1

76. (reversible) (No2)
   5.0875e-08 prot_Q6UWM9 + pmet_HMR_2469_REV → 12,13-hydroxyoctadec-9(z)-enoate + UDP-glucuronate  (cytosol)
   Genes: UGT2A3

77. (reversible) (No3)
   5.0875e-08 prot_Q9BY64 + pmet_HMR_2469_REV → 12,13-hydroxyoctadec-9(z)-enoate + UDP-glucuronate  (cytosol)
   Genes: UGT2B28

78. (reversible) (No4)
   5.0875e-08 prot_Q6NUS8 + pmet_HMR_2469_REV → 12,13-hydroxyoctadec-9(z)-enoate + UDP-glucuronate  (cytosol)
   Genes: UGT3A1

79. (reversible) (No5)
   5.0875e-08 prot_P06133 + pmet_HMR_2469_REV → 12,13-hydroxyoctadec-9(z)-enoate + UDP-glucuronate  (cytosol)
   Genes: UGT2B4

80. (reversible) (No6)
   5.0875e-08 prot_P19224 + pmet_HMR_2469_REV → 12,13-hydroxyoctadec-9(z)-enoate + UDP-glucuronate  (cytosol)
   Genes: UGT1A6

81. (reversible) (No7)
   5.0875e-08 prot_Q3SY77 + pmet_HMR_2469_REV → 12,13-hydroxyoctadec-9(z)-enoate + UDP-glucuronate  (cytosol)
   Genes: UGT3A2

82. (reversible) (No8)
   5.0875e-08 prot_P16662 + pmet_HMR_2469_REV → 12,13-hydroxyoctadec-9(z)-enoate + UDP-glucuronate  (cytosol)
   Genes: UGT2B7

83. (reversible) (No9)
   5.0875e-08 prot_Q9Y4X1 + pmet_HMR_2469_REV → 12,13-hydroxyoctadec-9(z)-enoate + UDP-glucuronate  (cytosol)
   Genes: UGT2A1

84. (reversible) (No10)
   5.0875e-08 prot_P54855 + pmet_HMR_2469_REV → 12,13-hydroxyoctadec-9(z)-enoate + UDP-glucuronate  (cytosol)
   Genes: UGT2B15

85. (reversible) (No11)
   5.0875e-08 prot_O75795 + pmet_HMR_2469_REV → 12,13-hydroxyoctadec-9(z)-enoate + UDP-glucuronate  (cytosol)
   Genes: UGT2B17

86. (reversible) (No12)
   5.0875e-08 prot_O75310 + pmet_HMR_2469_REV → 12,13-hydroxyoctadec-9(z)-enoate + UDP-glucuronate  (cytosol)
   Genes: UGT2B11

87. (reversible) (No13)
   5.0875e-08 prot_P35504 + pmet_HMR_2469_REV → 12,13-hydroxyoctadec-9(z)-enoate + UDP-glucuronate  (cytosol)
   Genes: UGT1A5

88. (reversible) (No14)
   5.0875e-08 prot_O60656 + pmet_HMR_2469_REV → 12,13-hydroxyoctadec-9(z)-enoate + UDP-glucuronate  (cytosol)
   Genes: UGT1A9

89. (reversible) (No15)
   5.0875e-08 prot_P22309 + pmet_HMR_2469_REV → 12,13-hydroxyoctadec-9(z)-enoate + UDP-glucuronate  (cytosol)
   Genes: UGT1A1

90. (reversible) (No16)
   5.0875e-08 prot_Q9HAW9 + pmet_HMR_2469_REV → 12,13-hydroxyoctadec-9(z)-enoate + UDP-glucuronate  (cytosol)
   Genes: ENSG00000242366

91. (reversible) (No17)
   5.0875e-08 prot_Q9HAW8 + pmet_HMR_2469_REV → 12,13-hydroxyoctadec-9(z)-enoate + UDP-glucuronate  (cytosol)
   Genes: UGT1A10

92. (reversible) (No18)
   5.0875e-08 prot_P35503 + pmet_HMR_2469_REV → 12,13-hydroxyoctadec-9(z)-enoate + UDP-glucuronate  (cytosol)
   Genes: UGT1A3

93. (reversible) (No19)
   5.0875e-08 prot_Q9HAW7 + pmet_HMR_2469_REV → 12,13-hydroxyoctadec-9(z)-enoate + UDP-glucuronate  (cytosol)
   Genes: UGT1A7

94. (reversible) (No20)
   5.0875e-08 prot_P22310 + pmet_HMR_2469_REV → 12,13-hydroxyoctadec-9(z)-enoate + UDP-glucuronate  (cytosol)
   Genes: UGT1A4

95. (No2)
   5.0875e-08 prot_Q6UWM9 + pmet_HMR_2469 → 12-O-D-glucuronoside-13-hydroxyoctadec-(9Z)-enoate + H+ + UDP  (cytosol)
   Genes: UGT2A3

96. (No3)
   5.0875e-08 prot_Q9BY64 + pmet_HMR_2469 → 12-O-D-glucuronoside-13-hydroxyoctadec-(9Z)-enoate + H+ + UDP  (cytosol)
   Genes: UGT2B28

97. (No4)
   5.0875e-08 prot_Q6NUS8 + pmet_HMR_2469 → 12-O-D-glucuronoside-13-hydroxyoctadec-(9Z)-enoate + H+ + UDP  (cytosol)
   Genes: UGT3A1

98. (No5)
   5.0875e-08 prot_P06133 + pmet_HMR_2469 → 12-O-D-glucuronoside-13-hydroxyoctadec-(9Z)-enoate + H+ + UDP  (cytosol)
   Genes: UGT2B4

99. (No6)
   5.0875e-08 prot_P19224 + pmet_HMR_2469 → 12-O-D-glucuronoside-13-hydroxyoctadec-(9Z)-enoate + H+ + UDP  (cytosol)
   Genes: UGT1A6

100. (No7)
   5.0875e-08 prot_Q3SY77 + pmet_HMR_2469 → 12-O-D-glucuronoside-13-hydroxyoctadec-(9Z)-enoate + H+ + UDP  (cytosol)
   Genes: UGT3A2

101. (No8)
   5.0875e-08 prot_P16662 + pmet_HMR_2469 → 12-O-D-glucuronoside-13-hydroxyoctadec-(9Z)-enoate + H+ + UDP  (cytosol)
   Genes: UGT2B7

102. (No9)
   5.0875e-08 prot_Q9Y4X1 + pmet_HMR_2469 → 12-O-D-glucuronoside-13-hydroxyoctadec-(9Z)-enoate + H+ + UDP  (cytosol)
   Genes: UGT2A1

103. (No10)
   5.0875e-08 prot_P54855 + pmet_HMR_2469 → 12-O-D-glucuronoside-13-hydroxyoctadec-(9Z)-enoate + H+ + UDP  (cytosol)
   Genes: UGT2B15

104. (No11)
   5.0875e-08 prot_O75795 + pmet_HMR_2469 → 12-O-D-glucuronoside-13-hydroxyoctadec-(9Z)-enoate + H+ + UDP  (cytosol)
   Genes: UGT2B17

105. (No12)
   5.0875e-08 prot_O75310 + pmet_HMR_2469 → 12-O-D-glucuronoside-13-hydroxyoctadec-(9Z)-enoate + H+ + UDP  (cytosol)
   Genes: UGT2B11

106. (No13)
   5.0875e-08 prot_P35504 + pmet_HMR_2469 → 12-O-D-glucuronoside-13-hydroxyoctadec-(9Z)-enoate + H+ + UDP  (cytosol)
   Genes: UGT1A5

107. (No14)
   5.0875e-08 prot_O60656 + pmet_HMR_2469 → 12-O-D-glucuronoside-13-hydroxyoctadec-(9Z)-enoate + H+ + UDP  (cytosol)
   Genes: UGT1A9

108. (No15)
   5.0875e-08 prot_P22309 + pmet_HMR_2469 → 12-O-D-glucuronoside-13-hydroxyoctadec-(9Z)-enoate + H+ + UDP  (cytosol)
   Genes: UGT1A1

109. (No16)
   5.0875e-08 prot_Q9HAW9 + pmet_HMR_2469 → 12-O-D-glucuronoside-13-hydroxyoctadec-(9Z)-enoate + H+ + UDP  (cytosol)
   Genes: ENSG00000242366

110. (No17)
   5.0875e-08 prot_Q9HAW8 + pmet_HMR_2469 → 12-O-D-glucuronoside-13-hydroxyoctadec-(9Z)-enoate + H+ + UDP  (cytosol)
   Genes: UGT1A10

111. (No18)
   5.0875e-08 prot_P35503 + pmet_HMR_2469 → 12-O-D-glucuronoside-13-hydroxyoctadec-(9Z)-enoate + H+ + UDP  (cytosol)
   Genes: UGT1A3

112. (No19)
   5.0875e-08 prot_Q9HAW7 + pmet_HMR_2469 → 12-O-D-glucuronoside-13-hydroxyoctadec-(9Z)-enoate + H+ + UDP  (cytosol)
   Genes: UGT1A7

113. (No20)
   5.0875e-08 prot_P22310 + pmet_HMR_2469 → 12-O-D-glucuronoside-13-hydroxyoctadec-(9Z)-enoate + H+ + UDP  (cytosol)
   Genes: UGT1A4

114. (reversible) (No2)
   5.0875e-08 prot_Q6UWM9 + pmet_HMR_2467_REV → 12,13-hydroxyoctadec-9(z)-enoate + UDP-glucuronate  (cytosol)
   Genes: UGT2A3

115. (reversible) (No3)
   5.0875e-08 prot_Q9BY64 + pmet_HMR_2467_REV → 12,13-hydroxyoctadec-9(z)-enoate + UDP-glucuronate  (cytosol)
   Genes: UGT2B28

116. (reversible) (No4)
   5.0875e-08 prot_Q6NUS8 + pmet_HMR_2467_REV → 12,13-hydroxyoctadec-9(z)-enoate + UDP-glucuronate  (cytosol)
   Genes: UGT3A1

117. (reversible) (No5)
   5.0875e-08 prot_P06133 + pmet_HMR_2467_REV → 12,13-hydroxyoctadec-9(z)-enoate + UDP-glucuronate  (cytosol)
   Genes: UGT2B4

118. (reversible) (No6)
   5.0875e-08 prot_P19224 + pmet_HMR_2467_REV → 12,13-hydroxyoctadec-9(z)-enoate + UDP-glucuronate  (cytosol)
   Genes: UGT1A6

119. (reversible) (No7)
   5.0875e-08 prot_Q3SY77 + pmet_HMR_2467_REV → 12,13-hydroxyoctadec-9(z)-enoate + UDP-glucuronate  (cytosol)
   Genes: UGT3A2

120. (reversible) (No8)
   5.0875e-08 prot_P16662 + pmet_HMR_2467_REV → 12,13-hydroxyoctadec-9(z)-enoate + UDP-glucuronate  (cytosol)
   Genes: UGT2B7

121. (reversible) (No9)
   5.0875e-08 prot_Q9Y4X1 + pmet_HMR_2467_REV → 12,13-hydroxyoctadec-9(z)-enoate + UDP-glucuronate  (cytosol)
   Genes: UGT2A1

122. (reversible) (No10)
   5.0875e-08 prot_P54855 + pmet_HMR_2467_REV → 12,13-hydroxyoctadec-9(z)-enoate + UDP-glucuronate  (cytosol)
   Genes: UGT2B15

123. (reversible) (No11)
   5.0875e-08 prot_O75795 + pmet_HMR_2467_REV → 12,13-hydroxyoctadec-9(z)-enoate + UDP-glucuronate  (cytosol)
   Genes: UGT2B17

124. (reversible) (No12)
   5.0875e-08 prot_O75310 + pmet_HMR_2467_REV → 12,13-hydroxyoctadec-9(z)-enoate + UDP-glucuronate  (cytosol)
   Genes: UGT2B11

125. (reversible) (No13)
   5.0875e-08 prot_P35504 + pmet_HMR_2467_REV → 12,13-hydroxyoctadec-9(z)-enoate + UDP-glucuronate  (cytosol)
   Genes: UGT1A5

126. (reversible) (No14)
   5.0875e-08 prot_O60656 + pmet_HMR_2467_REV → 12,13-hydroxyoctadec-9(z)-enoate + UDP-glucuronate  (cytosol)
   Genes: UGT1A9

127. (reversible) (No15)
   5.0875e-08 prot_P22309 + pmet_HMR_2467_REV → 12,13-hydroxyoctadec-9(z)-enoate + UDP-glucuronate  (cytosol)
   Genes: UGT1A1

128. (reversible) (No16)
   5.0875e-08 prot_Q9HAW9 + pmet_HMR_2467_REV → 12,13-hydroxyoctadec-9(z)-enoate + UDP-glucuronate  (cytosol)
   Genes: ENSG00000242366

129. (reversible) (No17)
   5.0875e-08 prot_Q9HAW8 + pmet_HMR_2467_REV → 12,13-hydroxyoctadec-9(z)-enoate + UDP-glucuronate  (cytosol)
   Genes: UGT1A10

130. (reversible) (No18)
   5.0875e-08 prot_P35503 + pmet_HMR_2467_REV → 12,13-hydroxyoctadec-9(z)-enoate + UDP-glucuronate  (cytosol)
   Genes: UGT1A3

131. (reversible) (No19)
   5.0875e-08 prot_Q9HAW7 + pmet_HMR_2467_REV → 12,13-hydroxyoctadec-9(z)-enoate + UDP-glucuronate  (cytosol)
   Genes: UGT1A7

132. (reversible) (No20)
   5.0875e-08 prot_P22310 + pmet_HMR_2467_REV → 12,13-hydroxyoctadec-9(z)-enoate + UDP-glucuronate  (cytosol)
   Genes: UGT1A4

133. (No2)
   5.0875e-08 prot_Q6UWM9 + pmet_HMR_2467 → 12-hydroxy-13-O-D-glucuronoside-octadec-(9Z)-enoate + H+ + UDP  (cytosol)
   Genes: UGT2A3

134. (No3)
   5.0875e-08 prot_Q9BY64 + pmet_HMR_2467 → 12-hydroxy-13-O-D-glucuronoside-octadec-(9Z)-enoate + H+ + UDP  (cytosol)
   Genes: UGT2B28

135. (No4)
   5.0875e-08 prot_Q6NUS8 + pmet_HMR_2467 → 12-hydroxy-13-O-D-glucuronoside-octadec-(9Z)-enoate + H+ + UDP  (cytosol)
   Genes: UGT3A1

136. (No5)
   5.0875e-08 prot_P06133 + pmet_HMR_2467 → 12-hydroxy-13-O-D-glucuronoside-octadec-(9Z)-enoate + H+ + UDP  (cytosol)
   Genes: UGT2B4

137. (No6)
   5.0875e-08 prot_P19224 + pmet_HMR_2467 → 12-hydroxy-13-O-D-glucuronoside-octadec-(9Z)-enoate + H+ + UDP  (cytosol)
   Genes: UGT1A6

138. (No7)
   5.0875e-08 prot_Q3SY77 + pmet_HMR_2467 → 12-hydroxy-13-O-D-glucuronoside-octadec-(9Z)-enoate + H+ + UDP  (cytosol)
   Genes: UGT3A2

139. (No8)
   5.0875e-08 prot_P16662 + pmet_HMR_2467 → 12-hydroxy-13-O-D-glucuronoside-octadec-(9Z)-enoate + H+ + UDP  (cytosol)
   Genes: UGT2B7

140. (No9)
   5.0875e-08 prot_Q9Y4X1 + pmet_HMR_2467 → 12-hydroxy-13-O-D-glucuronoside-octadec-(9Z)-enoate + H+ + UDP  (cytosol)
   Genes: UGT2A1

141. (No10)
   5.0875e-08 prot_P54855 + pmet_HMR_2467 → 12-hydroxy-13-O-D-glucuronoside-octadec-(9Z)-enoate + H+ + UDP  (cytosol)
   Genes: UGT2B15

142. (No11)
   5.0875e-08 prot_O75795 + pmet_HMR_2467 → 12-hydroxy-13-O-D-glucuronoside-octadec-(9Z)-enoate + H+ + UDP  (cytosol)
   Genes: UGT2B17

143. (No12)
   5.0875e-08 prot_O75310 + pmet_HMR_2467 → 12-hydroxy-13-O-D-glucuronoside-octadec-(9Z)-enoate + H+ + UDP  (cytosol)
   Genes: UGT2B11

144. (No13)
   5.0875e-08 prot_P35504 + pmet_HMR_2467 → 12-hydroxy-13-O-D-glucuronoside-octadec-(9Z)-enoate + H+ + UDP  (cytosol)
   Genes: UGT1A5

145. (No14)
   5.0875e-08 prot_O60656 + pmet_HMR_2467 → 12-hydroxy-13-O-D-glucuronoside-octadec-(9Z)-enoate + H+ + UDP  (cytosol)
   Genes: UGT1A9

146. (No15)
   5.0875e-08 prot_P22309 + pmet_HMR_2467 → 12-hydroxy-13-O-D-glucuronoside-octadec-(9Z)-enoate + H+ + UDP  (cytosol)
   Genes: UGT1A1

147. (No16)
   5.0875e-08 prot_Q9HAW9 + pmet_HMR_2467 → 12-hydroxy-13-O-D-glucuronoside-octadec-(9Z)-enoate + H+ + UDP  (cytosol)
   Genes: ENSG00000242366

148. (No17)
   5.0875e-08 prot_Q9HAW8 + pmet_HMR_2467 → 12-hydroxy-13-O-D-glucuronoside-octadec-(9Z)-enoate + H+ + UDP  (cytosol)
   Genes: UGT1A10

149. (No18)
   5.0875e-08 prot_P35503 + pmet_HMR_2467 → 12-hydroxy-13-O-D-glucuronoside-octadec-(9Z)-enoate + H+ + UDP  (cytosol)
   Genes: UGT1A3

150. (No19)
   5.0875e-08 prot_Q9HAW7 + pmet_HMR_2467 → 12-hydroxy-13-O-D-glucuronoside-octadec-(9Z)-enoate + H+ + UDP  (cytosol)
   Genes: UGT1A7

151. (No20)
   5.0875e-08 prot_P22310 + pmet_HMR_2467 → 12-hydroxy-13-O-D-glucuronoside-octadec-(9Z)-enoate + H+ + UDP  (cytosol)
   Genes: UGT1A4

152. (No2)
   5.0875e-08 prot_Q6UWM9 + pmet_HMR_2463 → 9,10-hydroxyoctadec-12(Z)-enoate + UDP-glucuronate  (cytosol)
   Genes: UGT2A3

153. (No3)
   5.0875e-08 prot_Q9BY64 + pmet_HMR_2463 → 9,10-hydroxyoctadec-12(Z)-enoate + UDP-glucuronate  (cytosol)
   Genes: UGT2B28

154. (No4)
   5.0875e-08 prot_Q6NUS8 + pmet_HMR_2463 → 9,10-hydroxyoctadec-12(Z)-enoate + UDP-glucuronate  (cytosol)
   Genes: UGT3A1

155. (No5)
   5.0875e-08 prot_P06133 + pmet_HMR_2463 → 9,10-hydroxyoctadec-12(Z)-enoate + UDP-glucuronate  (cytosol)
   Genes: UGT2B4

156. (No6)
   5.0875e-08 prot_P19224 + pmet_HMR_2463 → 9,10-hydroxyoctadec-12(Z)-enoate + UDP-glucuronate  (cytosol)
   Genes: UGT1A6

157. (No7)
   5.0875e-08 prot_Q3SY77 + pmet_HMR_2463 → 9,10-hydroxyoctadec-12(Z)-enoate + UDP-glucuronate  (cytosol)
   Genes: UGT3A2

158. (No8)
   5.0875e-08 prot_P16662 + pmet_HMR_2463 → 9,10-hydroxyoctadec-12(Z)-enoate + UDP-glucuronate  (cytosol)
   Genes: UGT2B7

159. (No9)
   5.0875e-08 prot_Q9Y4X1 + pmet_HMR_2463 → 9,10-hydroxyoctadec-12(Z)-enoate + UDP-glucuronate  (cytosol)
   Genes: UGT2A1

160. (No10)
   5.0875e-08 prot_P54855 + pmet_HMR_2463 → 9,10-hydroxyoctadec-12(Z)-enoate + UDP-glucuronate  (cytosol)
   Genes: UGT2B15

161. (No11)
   5.0875e-08 prot_O75795 + pmet_HMR_2463 → 9,10-hydroxyoctadec-12(Z)-enoate + UDP-glucuronate  (cytosol)
   Genes: UGT2B17

162. (No12)
   5.0875e-08 prot_O75310 + pmet_HMR_2463 → 9,10-hydroxyoctadec-12(Z)-enoate + UDP-glucuronate  (cytosol)
   Genes: UGT2B11

163. (No13)
   5.0875e-08 prot_P35504 + pmet_HMR_2463 → 9,10-hydroxyoctadec-12(Z)-enoate + UDP-glucuronate  (cytosol)
   Genes: UGT1A5

164. (No14)
   5.0875e-08 prot_O60656 + pmet_HMR_2463 → 9,10-hydroxyoctadec-12(Z)-enoate + UDP-glucuronate  (cytosol)
   Genes: UGT1A9

165. (No15)
   5.0875e-08 prot_P22309 + pmet_HMR_2463 → 9,10-hydroxyoctadec-12(Z)-enoate + UDP-glucuronate  (cytosol)
   Genes: UGT1A1

166. (No16)
   5.0875e-08 prot_Q9HAW9 + pmet_HMR_2463 → 9,10-hydroxyoctadec-12(Z)-enoate + UDP-glucuronate  (cytosol)
   Genes: ENSG00000242366

167. (No17)
   5.0875e-08 prot_Q9HAW8 + pmet_HMR_2463 → 9,10-hydroxyoctadec-12(Z)-enoate + UDP-glucuronate  (cytosol)
   Genes: UGT1A10

168. (No18)
   5.0875e-08 prot_P35503 + pmet_HMR_2463 → 9,10-hydroxyoctadec-12(Z)-enoate + UDP-glucuronate  (cytosol)
   Genes: UGT1A3

169. (No19)
   5.0875e-08 prot_Q9HAW7 + pmet_HMR_2463 → 9,10-hydroxyoctadec-12(Z)-enoate + UDP-glucuronate  (cytosol)
   Genes: UGT1A7

170. (No20)
   5.0875e-08 prot_P22310 + pmet_HMR_2463 → 9,10-hydroxyoctadec-12(Z)-enoate + UDP-glucuronate  (cytosol)
   Genes: UGT1A4

171. (reversible) (No2)
   5.0875e-08 prot_Q6UWM9 + pmet_HMR_2463_REV → 10-hydroxy-octadec-(12Z)-enoate-9-beta-D-glucuronide + H+ + UDP  (cytosol)
   Genes: UGT2A3

172. (reversible) (No3)
   5.0875e-08 prot_Q9BY64 + pmet_HMR_2463_REV → 10-hydroxy-octadec-(12Z)-enoate-9-beta-D-glucuronide + H+ + UDP  (cytosol)
   Genes: UGT2B28

173. (reversible) (No4)
   5.0875e-08 prot_Q6NUS8 + pmet_HMR_2463_REV → 10-hydroxy-octadec-(12Z)-enoate-9-beta-D-glucuronide + H+ + UDP  (cytosol)
   Genes: UGT3A1

174. (reversible) (No5)
   5.0875e-08 prot_P06133 + pmet_HMR_2463_REV → 10-hydroxy-octadec-(12Z)-enoate-9-beta-D-glucuronide + H+ + UDP  (cytosol)
   Genes: UGT2B4

175. (reversible) (No6)
   5.0875e-08 prot_P19224 + pmet_HMR_2463_REV → 10-hydroxy-octadec-(12Z)-enoate-9-beta-D-glucuronide + H+ + UDP  (cytosol)
   Genes: UGT1A6

176. (reversible) (No7)
   5.0875e-08 prot_Q3SY77 + pmet_HMR_2463_REV → 10-hydroxy-octadec-(12Z)-enoate-9-beta-D-glucuronide + H+ + UDP  (cytosol)
   Genes: UGT3A2

177. (reversible) (No8)
   5.0875e-08 prot_P16662 + pmet_HMR_2463_REV → 10-hydroxy-octadec-(12Z)-enoate-9-beta-D-glucuronide + H+ + UDP  (cytosol)
   Genes: UGT2B7

178. (reversible) (No9)
   5.0875e-08 prot_Q9Y4X1 + pmet_HMR_2463_REV → 10-hydroxy-octadec-(12Z)-enoate-9-beta-D-glucuronide + H+ + UDP  (cytosol)
   Genes: UGT2A1

179. (reversible) (No10)
   5.0875e-08 prot_P54855 + pmet_HMR_2463_REV → 10-hydroxy-octadec-(12Z)-enoate-9-beta-D-glucuronide + H+ + UDP  (cytosol)
   Genes: UGT2B15

180. (reversible) (No11)
   5.0875e-08 prot_O75795 + pmet_HMR_2463_REV → 10-hydroxy-octadec-(12Z)-enoate-9-beta-D-glucuronide + H+ + UDP  (cytosol)
   Genes: UGT2B17

181. (reversible) (No12)
   5.0875e-08 prot_O75310 + pmet_HMR_2463_REV → 10-hydroxy-octadec-(12Z)-enoate-9-beta-D-glucuronide + H+ + UDP  (cytosol)
   Genes: UGT2B11

182. (reversible) (No13)
   5.0875e-08 prot_P35504 + pmet_HMR_2463_REV → 10-hydroxy-octadec-(12Z)-enoate-9-beta-D-glucuronide + H+ + UDP  (cytosol)
   Genes: UGT1A5

183. (reversible) (No14)
   5.0875e-08 prot_O60656 + pmet_HMR_2463_REV → 10-hydroxy-octadec-(12Z)-enoate-9-beta-D-glucuronide + H+ + UDP  (cytosol)
   Genes: UGT1A9

184. (reversible) (No15)
   5.0875e-08 prot_P22309 + pmet_HMR_2463_REV → 10-hydroxy-octadec-(12Z)-enoate-9-beta-D-glucuronide + H+ + UDP  (cytosol)
   Genes: UGT1A1

185. (reversible) (No16)
   5.0875e-08 prot_Q9HAW9 + pmet_HMR_2463_REV → 10-hydroxy-octadec-(12Z)-enoate-9-beta-D-glucuronide + H+ + UDP  (cytosol)
   Genes: ENSG00000242366

186. (reversible) (No17)
   5.0875e-08 prot_Q9HAW8 + pmet_HMR_2463_REV → 10-hydroxy-octadec-(12Z)-enoate-9-beta-D-glucuronide + H+ + UDP  (cytosol)
   Genes: UGT1A10

187. (reversible) (No18)
   5.0875e-08 prot_P35503 + pmet_HMR_2463_REV → 10-hydroxy-octadec-(12Z)-enoate-9-beta-D-glucuronide + H+ + UDP  (cytosol)
   Genes: UGT1A3

188. (reversible) (No19)
   5.0875e-08 prot_Q9HAW7 + pmet_HMR_2463_REV → 10-hydroxy-octadec-(12Z)-enoate-9-beta-D-glucuronide + H+ + UDP  (cytosol)
   Genes: UGT1A7

189. (reversible) (No20)
   5.0875e-08 prot_P22310 + pmet_HMR_2463_REV → 10-hydroxy-octadec-(12Z)-enoate-9-beta-D-glucuronide + H+ + UDP  (cytosol)
   Genes: UGT1A4

190. (reversible) (No2)
   5.0875e-08 prot_Q6UWM9 + pmet_HMR_2461_REV → 9,10-hydroxyoctadec-12(Z)-enoate + UDP-glucuronate  (cytosol)
   Genes: UGT2A3

191. (reversible) (No3)
   5.0875e-08 prot_Q9BY64 + pmet_HMR_2461_REV → 9,10-hydroxyoctadec-12(Z)-enoate + UDP-glucuronate  (cytosol)
   Genes: UGT2B28

192. (reversible) (No4)
   5.0875e-08 prot_Q6NUS8 + pmet_HMR_2461_REV → 9,10-hydroxyoctadec-12(Z)-enoate + UDP-glucuronate  (cytosol)
   Genes: UGT3A1

193. (reversible) (No5)
   5.0875e-08 prot_P06133 + pmet_HMR_2461_REV → 9,10-hydroxyoctadec-12(Z)-enoate + UDP-glucuronate  (cytosol)
   Genes: UGT2B4

194. (reversible) (No6)
   5.0875e-08 prot_P19224 + pmet_HMR_2461_REV → 9,10-hydroxyoctadec-12(Z)-enoate + UDP-glucuronate  (cytosol)
   Genes: UGT1A6

195. (reversible) (No7)
   5.0875e-08 prot_Q3SY77 + pmet_HMR_2461_REV → 9,10-hydroxyoctadec-12(Z)-enoate + UDP-glucuronate  (cytosol)
   Genes: UGT3A2

196. (reversible) (No8)
   5.0875e-08 prot_P16662 + pmet_HMR_2461_REV → 9,10-hydroxyoctadec-12(Z)-enoate + UDP-glucuronate  (cytosol)
   Genes: UGT2B7

197. (reversible) (No9)
   5.0875e-08 prot_Q9Y4X1 + pmet_HMR_2461_REV → 9,10-hydroxyoctadec-12(Z)-enoate + UDP-glucuronate  (cytosol)
   Genes: UGT2A1

198. (reversible) (No10)
   5.0875e-08 prot_P54855 + pmet_HMR_2461_REV → 9,10-hydroxyoctadec-12(Z)-enoate + UDP-glucuronate  (cytosol)
   Genes: UGT2B15

199. (reversible) (No11)
   5.0875e-08 prot_O75795 + pmet_HMR_2461_REV → 9,10-hydroxyoctadec-12(Z)-enoate + UDP-glucuronate  (cytosol)
   Genes: UGT2B17

200. (reversible) (No12)
   5.0875e-08 prot_O75310 + pmet_HMR_2461_REV → 9,10-hydroxyoctadec-12(Z)-enoate + UDP-glucuronate  (cytosol)
   Genes: UGT2B11

201. (reversible) (No13)
   5.0875e-08 prot_P35504 + pmet_HMR_2461_REV → 9,10-hydroxyoctadec-12(Z)-enoate + UDP-glucuronate  (cytosol)
   Genes: UGT1A5

202. (reversible) (No14)
   5.0875e-08 prot_O60656 + pmet_HMR_2461_REV → 9,10-hydroxyoctadec-12(Z)-enoate + UDP-glucuronate  (cytosol)
   Genes: UGT1A9

203. (reversible) (No15)
   5.0875e-08 prot_P22309 + pmet_HMR_2461_REV → 9,10-hydroxyoctadec-12(Z)-enoate + UDP-glucuronate  (cytosol)
   Genes: UGT1A1

204. (reversible) (No16)
   5.0875e-08 prot_Q9HAW9 + pmet_HMR_2461_REV → 9,10-hydroxyoctadec-12(Z)-enoate + UDP-glucuronate  (cytosol)
   Genes: ENSG00000242366

205. (reversible) (No17)
   5.0875e-08 prot_Q9HAW8 + pmet_HMR_2461_REV → 9,10-hydroxyoctadec-12(Z)-enoate + UDP-glucuronate  (cytosol)
   Genes: UGT1A10

206. (reversible) (No18)
   5.0875e-08 prot_P35503 + pmet_HMR_2461_REV → 9,10-hydroxyoctadec-12(Z)-enoate + UDP-glucuronate  (cytosol)
   Genes: UGT1A3

207. (reversible) (No19)
   5.0875e-08 prot_Q9HAW7 + pmet_HMR_2461_REV → 9,10-hydroxyoctadec-12(Z)-enoate + UDP-glucuronate  (cytosol)
   Genes: UGT1A7

208. (reversible) (No20)
   5.0875e-08 prot_P22310 + pmet_HMR_2461_REV → 9,10-hydroxyoctadec-12(Z)-enoate + UDP-glucuronate  (cytosol)
   Genes: UGT1A4

209. (No2)
   5.0875e-08 prot_Q6UWM9 + pmet_HMR_2461 → 9-hydroxy-10-O-D-glucuronoside-(12Z)-octadecenoate + H+ + UDP  (cytosol)
   Genes: UGT2A3

210. (No3)
   5.0875e-08 prot_Q9BY64 + pmet_HMR_2461 → 9-hydroxy-10-O-D-glucuronoside-(12Z)-octadecenoate + H+ + UDP  (cytosol)
   Genes: UGT2B28

211. (No4)
   5.0875e-08 prot_Q6NUS8 + pmet_HMR_2461 → 9-hydroxy-10-O-D-glucuronoside-(12Z)-octadecenoate + H+ + UDP  (cytosol)
   Genes: UGT3A1

212. (No5)
   5.0875e-08 prot_P06133 + pmet_HMR_2461 → 9-hydroxy-10-O-D-glucuronoside-(12Z)-octadecenoate + H+ + UDP  (cytosol)
   Genes: UGT2B4

213. (No6)
   5.0875e-08 prot_P19224 + pmet_HMR_2461 → 9-hydroxy-10-O-D-glucuronoside-(12Z)-octadecenoate + H+ + UDP  (cytosol)
   Genes: UGT1A6

214. (No7)
   5.0875e-08 prot_Q3SY77 + pmet_HMR_2461 → 9-hydroxy-10-O-D-glucuronoside-(12Z)-octadecenoate + H+ + UDP  (cytosol)
   Genes: UGT3A2

215. (No8)
   5.0875e-08 prot_P16662 + pmet_HMR_2461 → 9-hydroxy-10-O-D-glucuronoside-(12Z)-octadecenoate + H+ + UDP  (cytosol)
   Genes: UGT2B7

216. (No9)
   5.0875e-08 prot_Q9Y4X1 + pmet_HMR_2461 → 9-hydroxy-10-O-D-glucuronoside-(12Z)-octadecenoate + H+ + UDP  (cytosol)
   Genes: UGT2A1

217. (No10)
   5.0875e-08 prot_P54855 + pmet_HMR_2461 → 9-hydroxy-10-O-D-glucuronoside-(12Z)-octadecenoate + H+ + UDP  (cytosol)
   Genes: UGT2B15

218. (No11)
   5.0875e-08 prot_O75795 + pmet_HMR_2461 → 9-hydroxy-10-O-D-glucuronoside-(12Z)-octadecenoate + H+ + UDP  (cytosol)
   Genes: UGT2B17

219. (No12)
   5.0875e-08 prot_O75310 + pmet_HMR_2461 → 9-hydroxy-10-O-D-glucuronoside-(12Z)-octadecenoate + H+ + UDP  (cytosol)
   Genes: UGT2B11

220. (No13)
   5.0875e-08 prot_P35504 + pmet_HMR_2461 → 9-hydroxy-10-O-D-glucuronoside-(12Z)-octadecenoate + H+ + UDP  (cytosol)
   Genes: UGT1A5

221. (No14)
   5.0875e-08 prot_O60656 + pmet_HMR_2461 → 9-hydroxy-10-O-D-glucuronoside-(12Z)-octadecenoate + H+ + UDP  (cytosol)
   Genes: UGT1A9

222. (No15)
   5.0875e-08 prot_P22309 + pmet_HMR_2461 → 9-hydroxy-10-O-D-glucuronoside-(12Z)-octadecenoate + H+ + UDP  (cytosol)
   Genes: UGT1A1

223. (No16)
   5.0875e-08 prot_Q9HAW9 + pmet_HMR_2461 → 9-hydroxy-10-O-D-glucuronoside-(12Z)-octadecenoate + H+ + UDP  (cytosol)
   Genes: ENSG00000242366

224. (No17)
   5.0875e-08 prot_Q9HAW8 + pmet_HMR_2461 → 9-hydroxy-10-O-D-glucuronoside-(12Z)-octadecenoate + H+ + UDP  (cytosol)
   Genes: UGT1A10

225. (No18)
   5.0875e-08 prot_P35503 + pmet_HMR_2461 → 9-hydroxy-10-O-D-glucuronoside-(12Z)-octadecenoate + H+ + UDP  (cytosol)
   Genes: UGT1A3

226. (No19)
   5.0875e-08 prot_Q9HAW7 + pmet_HMR_2461 → 9-hydroxy-10-O-D-glucuronoside-(12Z)-octadecenoate + H+ + UDP  (cytosol)
   Genes: UGT1A7

227. (No20)
   5.0875e-08 prot_P22310 + pmet_HMR_2461 → 9-hydroxy-10-O-D-glucuronoside-(12Z)-octadecenoate + H+ + UDP  (cytosol)
   Genes: UGT1A4

228. (No2)
   pmet_HMR_2459 + 5.2411e-06 prot_P07099 → 9,10-hydroxyoctadec-12(Z)-enoate  (cytosol)
   Genes: EPHX1

229. (No2)
   pmet_HMR_2455 + 0.00010808 prot_P10635 → 9(10)-EpOME + H2O + NADP+  (cytosol)
   Genes: CYP2D6

230. (No3)
   pmet_HMR_2455 + 0.00010808 prot_P20815 → 9(10)-EpOME + H2O + NADP+  (cytosol)
   Genes: CYP3A5

231. (No4)
   pmet_HMR_2455 + 0.00010808 prot_P33260 → 9(10)-EpOME + H2O + NADP+  (cytosol)
   Genes: CYP2C18

232. (No5)
   1.177e-05 prot_P05181 + pmet_HMR_2455 → 9(10)-EpOME + H2O + NADP+  (cytosol)
   Genes: CYP2E1

233. (No6)
   pmet_HMR_2455 + 0.00010808 prot_P51589 → 9(10)-EpOME + H2O + NADP+  (cytosol)
   Genes: CYP2J2

234. (No7)
   pmet_HMR_2455 + 0.00010808 prot_P11511 → 9(10)-EpOME + H2O + NADP+  (cytosol)
   Genes: CYP19A1

235. (No8)
   0.00010808 prot_Q16678 + pmet_HMR_2455 → 9(10)-EpOME + H2O + NADP+  (cytosol)
   Genes: CYP1B1

236. (No9)
   pmet_HMR_2455 + 1.177e-05 prot_P11712 → 9(10)-EpOME + H2O + NADP+  (cytosol)
   Genes: CYP2C9

237. (No10)
   pmet_HMR_2455 + 0.00010808 prot_P10632 → 9(10)-EpOME + H2O + NADP+  (cytosol)
   Genes: CYP2C8

238. (No11)
   0.00010808 prot_P04798 + pmet_HMR_2455 → 9(10)-EpOME + H2O + NADP+  (cytosol)
   Genes: CYP1A1

239. (No12)
   0.00010808 prot_P05177 + pmet_HMR_2455 → 9(10)-EpOME + H2O + NADP+  (cytosol)
   Genes: CYP1A2

240. (No13)
   pmet_HMR_2455 + 0.00010808 prot_P13584 → 9(10)-EpOME + H2O + NADP+  (cytosol)
   Genes: CYP4B1

241. (No14)
   pmet_HMR_2455 + 0.00010808 prot_Q7Z449 → 9(10)-EpOME + H2O + NADP+  (cytosol)
   Genes: CYP2U1

242. (No15)
   pmet_HMR_2455 + 0.0022222 prot_P08684 → 9(10)-EpOME + H2O + NADP+  (cytosol)
   Genes: CYP3A4

243. (No16)
   pmet_HMR_2455 + 0.00010808 prot_P24462 → 9(10)-EpOME + H2O + NADP+  (cytosol)
   Genes: CYP3A7

244. (No17)
   1.177e-05 prot_P33261 + pmet_HMR_2455 → 9(10)-EpOME + H2O + NADP+  (cytosol)
   Genes: CYP2C19

245. (No18)
   pmet_HMR_2455 + 0.00010808 prot_Q96SQ9 → 9(10)-EpOME + H2O + NADP+  (cytosol)
   Genes: CYP2S1

246. (No19)
   pmet_HMR_2455 + 0.0006065 prot_Q9HBI6 → 9(10)-EpOME + H2O + NADP+  (cytosol)
   Genes: CYP4F11

247. (No20)
   pmet_HMR_2455 + 0.00010808 prot_Q86W10 → 9(10)-EpOME + H2O + NADP+  (cytosol)
   Genes: CYP4Z1

248. (No21)
   pmet_HMR_2455 + 0.00010808 prot_Q9HCS2 → 9(10)-EpOME + H2O + NADP+  (cytosol)
   Genes: CYP4F12

249. (No22)
   pmet_HMR_2455 + 0.00010808 prot_Q8N118 → 9(10)-EpOME + H2O + NADP+  (cytosol)
   Genes: CYP4X1

250. (No23)
   pmet_HMR_2455 + 0.00010808 prot_P98187 → 9(10)-EpOME + H2O + NADP+  (cytosol)
   Genes: CYP4F8

251. (No24)
   pmet_HMR_2455 + 1.177e-05 prot_P20813 → 9(10)-EpOME + H2O + NADP+  (cytosol)
   Genes: CYP2B6

252. (No25)
   pmet_HMR_2455 + 0.00010808 prot_P24903 → 9(10)-EpOME + H2O + NADP+  (cytosol)
   Genes: CYP2F1

253. (No26)
   pmet_HMR_2455 + 0.00010808 prot_Q16696 → 9(10)-EpOME + H2O + NADP+  (cytosol)
   Genes: CYP2A13

254. (No27)
   pmet_HMR_2455 + 0.00010808 prot_P20853 → 9(10)-EpOME + H2O + NADP+  (cytosol)
   Genes: CYP2A7

255. (No28)
   pmet_HMR_2455 + 1.177e-05 prot_P11509 → 9(10)-EpOME + H2O + NADP+  (cytosol)
   Genes: CYP2A6

256. (arm)
   H+ + linoleate + NADPH + O2 → pmet_HMR_2456  (endoplasmic reticulum)
   Genes: CYP3A43 or CYP2D6 or CYP3A5 or CYP2C18 or CYP2E1 or CYP2J2 or CYP19A1 or CYP1B1 or CYP2C9 or CYP2C8 or CYP1A1 or CYP1A2 or CYP4B1 or CYP2U1 or CYP3A4 or CYP3A7 or CYP2C19 or CYP2S1 or CYP4F11 or CYP4Z1 or CYP4F12 or CYP4X1 or CYP4F8 or CYP2B6 or CYP2F1 or CYP2A13 or CYP2A7 or CYP2A6

257. (No1)
   0.00010808 prot_Q9HB55 [cytosol] + pmet_HMR_2456 [endoplasmic reticulum] → 9(10)-EpOME [endoplasmic reticulum] + H2O [endoplasmic reticulum] + NADP+ [endoplasmic reticulum]
   Genes: CYP3A43

258. (arm)
   9(10)-EpOME + H2O → pmet_HMR_2460  (endoplasmic reticulum)
   Genes: EPHX2 or EPHX1

259. (No1)
   5.5556e-05 prot_P34913 [cytosol] + pmet_HMR_2460 [endoplasmic reticulum] → 9,10-hydroxyoctadec-12(Z)-enoate [endoplasmic reticulum]
   Genes: EPHX2

260. (arm)
   9,10-hydroxyoctadec-12(Z)-enoate + UDP-glucuronate → pmet_HMR_2462  (endoplasmic reticulum)
   Genes: UGT2B10 or UGT2A3 or UGT2B28 or UGT3A1 or UGT2B4 or UGT1A6 or UGT3A2 or UGT2B7 or UGT2A1 or UGT2B15 or UGT2B17 or UGT2B11 or UGT1A5 or UGT1A9 or UGT1A1 or ENSG00000242366 or UGT1A10 or UGT1A3 or UGT1A7 or UGT1A4

Subsystem: Linoleate metabolism